# Cell cycle organisation > mitosis and meiosis > sister chromatid separation

Organism: Amborella trichopoda
Source: MapMan bin assignment (PLAZA 5.0)

Cell cycle organisation > mitosis and meiosis > sister chromatid separation > cohesin regulator complex (10):
- ATR0686G087
- ATR0743G257
- ATR0706G112
- ATR0174G036
- ATR0800G165
- ATR0618G390
- ATR0716G009
- ATR0827G015
- ATR0618G336
- ATR0827G146

Cell cycle organisation > mitosis and meiosis > sister chromatid separation > cohesin loading (3):
ATR0064G076 ATR0665G378 ATR1127G223

Cell cycle organisation > mitosis and meiosis > sister chromatid separation > cohesin establishment (9):
- ATR0680G033
- ATR0739G166
- ATR0561G103
- ATR0561G086
- ATR0772G001
- ATR0751G127
- ATR0772G111
- ATR1127G225
- ATR0584G256

Cell cycle organisation > mitosis and meiosis > sister chromatid separation > cohesin dissociation (2):
- ATR0661G182
- ATR0661G443

Cell cycle organisation > mitosis and meiosis > sister chromatid separation > spindle assembly checkpoint machinery (12):
- ATR0174G052
- ATR0208G008
- ATR0217G009
- ATR0605G152
- ATR0684G022
- ATR0684G176
- ATR0684G237
- ATR0686G191
- ATR0730G197
- ATR0772G007
- ATR0945G002
- ATR1089G153

Cell cycle organisation > mitosis and meiosis > sister chromatid separation > meiosis II spindle orientation (2):
- ATR0584G230
- ATR0763G034

Identifier: 13.3.4
Parent bin: Cell cycle organisation > mitosis and meiosis
Child terms with annotated genes: Cell cycle organisation > mitosis and meiosis > sister chromatid separation > cohesin regulator complex (10); Cell cycle organisation > mitosis and meiosis > sister chromatid separation > cohesin loading (3); Cell cycle organisation > mitosis and meiosis > sister chromatid separation > cohesin establishment (9); Cell cycle organisation > mitosis and meiosis > sister chromatid separation > cohesin dissociation (2); Cell cycle organisation > mitosis and meiosis > sister chromatid separation > spindle assembly checkpoint machinery (12); Cell cycle organisation > mitosis and meiosis > sister chromatid separation > meiosis II spindle orientation (2)
